volatile benzenoid biosynthesis I (ester formation)

Organism: Brassica oleracea var. oleracea
Source: Boleracea_oleraceaCyc enzyme list, placed on PMN pathways by enzyme name (computationally predicted pathway/genome database)

Steps:
1. benzyl alcohol + acetyl-CoA => benzyl acetate + coenzyme A (EC 2.3.1.224; RXN-6762)
   no enzyme is linked to this step in the database
2. benzyl alcohol + benzoyl-CoA => benzyl benzoate + coenzyme A (EC 2.3.1.196; RXN-6724)
   enzyme: benzoyl-CoA:benzyl alcohol benzoyltransferase, encoded by Bo3g012660, Bo5g052140
3. S-adenosyl-L-methionine + salicylate => methylsalicylate + S-adenosyl-L-homocysteine (EC 2.1.1.274; RXN-6723)
   enzyme: salicylate 1-O-methyltransferase, encoded by Bo3g064190, Bo8g080430, Bo5g136520, Bo5g136480, Bo9g180080, Bo9g181110, Bo3g154140, Bo9g180070, Bo1g060580, Bo9g180100, Bo3g002760, Bo5g136490, Bo3g154150, Bo1g005630, Bo7g117980, Bo8g080420, Bo9g181120, Bo1g084810, Bo9g180110
4. S-adenosyl-L-methionine + benzoate => methyl benzoate + S-adenosyl-L-homocysteine (EC 2.1.1.273; RXN-6722)
   enzyme: S-adenosyl-L-methionine:benzoic acid carboxymethyltransferase, encoded by Bo3g064190, Bo8g080430, Bo5g136520, Bo5g136480, Bo9g180080, Bo9g181110, Bo9g180070, Bo1g060580, Bo9g180100, Bo3g002760, Bo5g136490, Bo7g117980, Bo8g080420, Bo9g181120, Bo1g084810, Bo9g180110

Genes (21): Bo3g012660, Bo5g052140, Bo3g064190, Bo8g080430, Bo5g136520, Bo5g136480, Bo9g180080, Bo9g181110, Bo3g154140, Bo9g180070, Bo1g060580, Bo9g180100, Bo3g002760, Bo5g136490, Bo3g154150, Bo1g005630, Bo7g117980, Bo8g080420, Bo9g181120, Bo1g084810, Bo9g180110

Identifier: PWY-4203
Pathway class: Volatile Benzenoid Biosynthesis
Evidence in the reference record: author statement, experimental
References: PMID 15326281, 12732318, 9489012, 14617060, 12226525

Summary (from the reference record of this pathway):
General information: A broad variety of volatile ester compounds have been found to constitute components of complex cocktails in numerous plants emitted to serve in both reproductive and vegetative processes. More than 1.000 low-molecular-weight organic compounds have been identified to date [PMID 15326281], most of them components of floral scents. The flower volatiles function as pollinator attractants but may also be involved in defense mechanism, such as airborne signals to attract natural predators of herbivores [PMID 12732318], to directly repel herbivores or to activate defense-related genes in neighboring plants or healthy tissue in infected plants. Methylbenzoate, methylsalicylate, benzylbenzoate and benzylacetate are found and investigated in floral scents of Clarkia breweri and Arabidopsis thaliana. Together with cinnamoic esters, terpenoids, fatty acid derivatives, C5-branched compounds, and various nitrogen and sulfur containing compounds [PMID 15326281] benzenoid esters form the core of physiologically active volatiles in plants. Certain volatiles such as methylsalicylate and methyl jasmonate (jasmonic acid biosynthesis) are also thought to be involved in cell-to-cell signaling. Special information: The acetyl CoA:acetyl alcohol acetyltransferase (BEAT) catalyzes the formation of benzylacetate in Clarkia breweri which represents 20 to 40% of the total scent output of this plant. Two other major volatiles benzylbenzoate and methylsalicylate account for 5% each of the scent [PMID 9489012]. In Arabidopsis thaliana the emission of methylsalicylate and methylbenzoate has been observed as a response to biotic and abiotic stress. The enzyme(s) catalyzing those reactions SAMT (salicylic acid methyltransferase) and BAMT (benzoic acid methyltransferase) - together with the THeobromine synthase termed as SABATH family - represent a structural related group with no significant sequence similarity to other methyltransferases. The Arabidopsis thaliana gene AtBSMT1 and its ortholog in Arabidopsis lyrata (AlBSMT1) can use both substrates (salicylic acid, benzoic acid) but express different substrate affinities [PMID 14617060]. Benzoyl-coenzyme A (CoA):benzyl alcohol benzoyl transferase (BEBT) identified from Clarkia breweri catalyzes the formation of benzylbenzoate (a major volatile) with a broader substrate specificity towards other alcohols and acetyl CoAs. Interestingly, the most similar protein to BEBT found in Arabidopsis does not accept benzoyl CoA but catalyzes the formation of cis-3-hexen-1-yl acetate, another green-leaf volatile using acetyl CoA as substrate [PMID 12226525].
